Chloroalkane and chloroalkene degradation - Nocardiopsis exhalans
KEGG pathway nex00625
Organism: Nocardiopsis exhalans (Prokaryotes > Bacteria > Actinomycetota > Nocardiopsis)
Derived from the reference map by orthology, which does not show that the pathway is active here.
Class: Metabolism > Xenobiotics biodegradation and metabolism

## Reactions
* Formaldehyde => Formate. Formaldehyde + NAD+ + H2O <=> Formate + NADH + H+ (R00604, EC 1.2.1.46). Catalysed by glutathione-independent formaldehyde dehydrogenase: fdhA (NE857_31010).
* Chloroacetaldehyde => Chloroacetic acid. Chloroacetaldehyde + NAD+ + H2O <=> Chloroacetic acid + NADH + H+ (R05286, EC 1.2.1.3). Catalysed by aldehyde dehydrogenase (NAD+): NE857_00685, NE857_12175, NE857_16015, NE857_24115, NE857_25655.
* Chloroacetic acid => Glycolate. Chloroacetic acid + H2O <=> Glycolate + Hydrochloric acid (R05287, EC 3.8.1.2). Catalysed by 2-haloacid dehalogenase: NE857_03795, NE857_18575.
* trans-3-Chloro-2-propene-1-ol => trans-3-Chloroallyl aldehyde. trans-3-Chloro-2-propene-1-ol + NAD+ <=> trans-3-Chloroallyl aldehyde + NADH + H+ (R05233, EC 1.1.1.1). Catalysed by S-(hydroxymethyl)glutathione dehydrogenase / alcohol dehydrogenase: NE857_17730; alcohol dehydrogenase, propanol-preferring: NE857_12535.
* trans-3-Chloroallyl aldehyde => trans-3-Chloroacrylic acid. trans-3-Chloroallyl aldehyde + H2O <=> trans-3-Chloroacrylic acid + 2 H+ (R05237, EC 1.2.1.3). Catalysed by aldehyde dehydrogenase (NAD+): NE857_00685, NE857_12175, NE857_16015, NE857_24115, NE857_25655.
* cis-3-Chloro-2-propene-1-ol => cis-3-Chloroallyl aldehyde. cis-3-Chloro-2-propene-1-ol + NAD+ <=> cis-3-Chloroallyl aldehyde + NADH + H+ (R05234, EC 1.1.1.1). Catalysed by S-(hydroxymethyl)glutathione dehydrogenase / alcohol dehydrogenase: NE857_17730; alcohol dehydrogenase, propanol-preferring: NE857_12535.
* cis-3-Chloroallyl aldehyde => cis-3-Chloroacrylic acid. cis-3-Chloroallyl aldehyde + H2O <=> cis-3-Chloroacrylic acid + 2 H+ (R05238, EC 1.2.1.3). Catalysed by aldehyde dehydrogenase (NAD+): NE857_00685, NE857_12175, NE857_16015, NE857_24115, NE857_25655.
